One subsystem of Photobacterium_phosphoreum_MAG_01_testmultiplegenomes (TheMEMOLab/SalmonMicrobialGenomeAtlas_SMGA), a genome-scale metabolic model of Photobacterium phosphoreum: 3 reactions and 3 genes.

1. Guanine Phosphoribosyltransferase, EC 2.4.2.22, 2.4.2.7, 2.4.2.8
   Guanine + 5-Phospho-alpha-D-ribose 1-diphosphate → GMP + Diphosphate  (cytosol)
   Genes: Photobacterium_phosphoreum_MAG_01__testmultiplegenomes.RAST.CDS.1028 or Photobacterium_phosphoreum_MAG_01__testmultiplegenomes.RAST.CDS.704

2. Hypoxanthine Phosphoribosyltransferase (Hypoxanthine), EC 2.4.2.8
   Hypoxanthine + 5-Phospho-alpha-D-ribose 1-diphosphate → IMP + Diphosphate  (cytosol)
   Genes: Photobacterium_phosphoreum_MAG_01__testmultiplegenomes.RAST.CDS.1028

3. uracil phosphoribosyltransferase, EC 2.4.2.9
   5-Phospho-alpha-D-ribose 1-diphosphate + uracil → Diphosphate + UMP  (cytosol)
   Genes: Photobacterium_phosphoreum_MAG_01__testmultiplegenomes.RAST.CDS.642

Subsystem: Nucleotide salvage pathway